Fatty acid biosynthesis in Pseudoduganella lutea

Class: Lipid metabolism. Proteins placed by automatic annotation (unreviewed entries).

Member: enoyl-[acyl-carrier-protein] reductase (NADH) (EC 1.3.1.9). Genes: fabI (EWM63_02710, A0A4P6KT13)
  a 2,3-saturated acyl-[ACP] + NAD(+) = a (2E)-enoyl-[ACP] + NADH + H(+) [RHEA:10240]
Member: beta-ketoacyl-[acyl-carrier-protein] synthase III (EC 2.3.1.180). Genes: fabH (EWM63_22110, A0A4P6L3E2)
  malonyl-[ACP] + acetyl-CoA + H(+) = 3-oxobutanoyl-[ACP] + CO2 + CoA [RHEA:12080]
Member: 3-oxoacyl-[acyl-carrier-protein] reductase (EC 1.1.1.100). Genes: fabG (EWM63_22120, A0A4P6L1Y9)
  a (3R)-hydroxyacyl-[ACP] + NADP(+) = a 3-oxoacyl-[ACP] + NADPH + H(+) [RHEA:17397]
Member: beta-ketoacyl-[acyl-carrier-protein] synthase I (EC 2.3.1.41); beta-ketoacyl-[acyl-carrier-protein] synthase II (EC 2.3.1.179). Genes: fabF (EWM63_04065, A0A4P6KT12), fabF (EWM63_22130, A0A4P6L1F1)
  a fatty acyl-[ACP] + malonyl-[ACP] + H(+) = a 3-oxoacyl-[ACP] + holo-[ACP] + CO2 [RHEA:22836]
  (9Z)-hexadecenoyl-[ACP] + malonyl-[ACP] + H(+) = 3-oxo-(11Z)-octadecenoyl-[ACP] + holo-[ACP] + CO2 [RHEA:55040]
Other members. Genes: EWM63_16920 (A0A4P6KYZ8), acpP (EWM63_22125, A0A4P6L283)
